Organism: Rattus norvegicus (translated from human by orthology)
Evidence: text mining, prediction, high-throughput screens or automatic expansion of pathway diagrams; not curated as such by hand

Text-mined or predicted regulation:
- Transcription factors without a cited paper, each regulates transcription of [this gene product]: A0A8I5ZMQ8, E2f4, Egr1, Esr1, Ets1, Foxa1, Hnf4a, Mitf, Spi1, Tfap2c [PAZAR, DoRothEA confidence D]; E2f6, Ebf1, Ep300 [ENCODE-proximal]; Myc [RegNetwork, TRED, DoRothEA confidence D]

Target: Pmvk
Identifier: F7FJH6